One subsystem of EMBL GEMs Chthonomonas calidirosea T49, a genome-scale metabolic model of Chthonomonas calidirosea T49: 10 reactions and 9 genes.
The model file names no subsystems; reactions are grouped by the subsystem or pathway that their identifiers have in BiGG, VMH, KEGG or MetaCyc, so a group may be only a fragment of its pathway.

1. Oxygen Independent coproporphyrinogen-III oxidase
   2 S-Adenosyl-L-methionine + Coproporphyrinogen III + 2 NADPH + 2 Ferredoxin (oxidized form 4:2) => 2 CO2 + 2 5'-Deoxyadenosine + 2 H+ + 2 L-Methionine + 2 NADP+ + Protoporphyrinogen IX + 2 Ferredoxin (reduced form 4:2)  (cytosol)
   Genes: WP_016483810.1

2. Futalosine synthase
   Chorismate + H+ + IMP + Phosphoenolpyruvate => CO2 + 2 Phosphate + Pyruvate + Futalosine  (cytosol)
   Genes: WP_016481737.1

3. Futalosine hydrolase, EC 3.2.2.26
   H2O + Futalosine => Hypoxanthine + De-hypoxanthine futalosine  (cytosol)
   Genes: WP_081648264.1

4. Dehypoxanthinylfutalosine cyclase
   2 S-Adenosyl-L-methionine + 2 Flavodoxin reduced + De-hypoxanthine futalosine => 2 5'-Deoxyadenosine + 2 Flavodoxin semi oxidized + 2 L-Methionine + Cyclic de-hypoxanthine futalosine  (cytosol)
   Genes: WP_016481544.1 or WP_016482748.1

5. 1,4-dihydroxy-6-naphthoate synthase
   Cyclic de-hypoxanthine futalosine => 1,4-Dihydroxy-2-naphthoate + D-Glyceraldehyde  (cytosol)
   Genes: WP_016484042.1

6. Hydroxymethylpyrimidine kinase (CTP)
   4-Amino-5-hydroxymethyl-2-methylpyrimidine + CTP => 4-Amino-2-methyl-5-phosphomethylpyrimidine + CDP + H+  (cytosol)
   Genes: WP_016482996.1

7. Hydroxymethylpyrimidine kinase (UTP)
   4-Amino-5-hydroxymethyl-2-methylpyrimidine + UTP => 4-Amino-2-methyl-5-phosphomethylpyrimidine + H+ + UDP  (cytosol)
   Genes: WP_016482996.1

8. Hydroxymethylpyrimidine kinase (GTP)
   4-Amino-5-hydroxymethyl-2-methylpyrimidine + GTP => 4-Amino-2-methyl-5-phosphomethylpyrimidine + GDP + H+  (cytosol)
   Genes: WP_016482996.1

9. 5,10-methylenetetrahydrofolate reductase (FADH2), EC 1.7.99.5
   FADH2 + H+ + 5,10-Methylenetetrahydrofolate => 5-Methyltetrahydrofolate + FAD  (cytosol)
   Genes: WP_016481814.1

10. Phosphopantothenate-cysteine ligase, EC 6.3.2.5
   D-4'-Phosphopantothenate + CTP + L-Cysteine => N-((R)-4-Phosphopantothenoyl)-L-cysteine + CDP + H+ + Phosphate  (cytosol)
   Genes: WP_016483135.1

Genes: WP_016483810.1, WP_016484042.1, WP_016481544.1, WP_016482748.1, WP_081648264.1, WP_016481737.1, WP_016482996.1, WP_016481814.1, WP_016483135.1

Subsystem: Vitamins and Cofactor Biosynthesis